Fatty acid biosynthesis in Streptomyces marianii

Class: Lipid metabolism. Proteins placed by automatic annotation (unreviewed entries).

Member: beta-ketoacyl-[acyl-carrier-protein] synthase III (EC 2.3.1.180). Genes: fabH (FEF34_05925, A0A5R9E3B2), fabH (FEF34_27010, A0A5R9EAA3)
  malonyl-[ACP] + acetyl-CoA + H(+) = 3-oxobutanoyl-[ACP] + CO2 + CoA [RHEA:12080]
Member: 3-oxoacyl-[acyl-carrier-protein] reductase (EC 1.1.1.100). Genes: fabG (FEF34_30535, A0A5R9ED56)
  a (3R)-hydroxyacyl-[ACP] + NADP(+) = a 3-oxoacyl-[ACP] + NADPH + H(+) [RHEA:17397]
Member: beta-ketoacyl-[acyl-carrier-protein] synthase I (EC 2.3.1.41); beta-ketoacyl-[acyl-carrier-protein] synthase II (EC 2.3.1.179). Genes: FEF34_27000 (A0A5R9EAU8)
  a fatty acyl-[ACP] + malonyl-[ACP] + H(+) = a 3-oxoacyl-[ACP] + holo-[ACP] + CO2 [RHEA:22836]
  (9Z)-hexadecenoyl-[ACP] + malonyl-[ACP] + H(+) = 3-oxo-(11Z)-octadecenoyl-[ACP] + holo-[ACP] + CO2 [RHEA:55040]
Other members. Genes: acpP (FEF34_27005, A0A5R9E8F3)
